Folate biosynthesis in Eubacterium callanderi KIST612

Genome GCF_000152245.2 (Clostridia); 6 of 9 orthologous groups present.

- FolE, GTP cyclohydrolase I (COG0302; EC 3.5.4.16): ELI_RS15085 (WP_041689911.1, 186 aa)
  GTP + H2O = 7,8-dihydroneopterin 3'-triphosphate + formate + H(+)
- NIF3, GTP cyclohydrolase II (COG0327; EC 3.5.4.16): ELI_RS08920 (WP_013380354.1, 372 aa)
  GTP + H2O = 7,8-dihydroneopterin 3'-triphosphate + formate + H(+)
- FolB, Dihydroneopterin aldolase (COG1539; EC 4.1.2.25): ELI_RS15100 (WP_013381639.1, 274 aa)
  7,8-dihydroneopterin = 6-hydroxymethyl-7,8-dihydropterin + glycolaldehyde
- FolK, 7,8-dihydro-6-hydroxymethylpterin-pyrophosphokinase (COG0801; EC 2.7.6.3): ELI_RS15100 (WP_013381639.1, 274 aa)
  6-hydroxymethyl-7,8-dihydropterin + ATP = (7,8-dihydropterin-6-yl)methyl diphosphate + AMP + H(+)
- FolP, Dihydropteroate synthase (COG0294; EC 2.5.1.15): ELI_RS15095 (WP_013381638.1, 268 aa)
  (7,8-dihydropterin-6-yl)methyl diphosphate + 4-aminobenzoate = 7,8-dihydropteroate + diphosphate
- FolC, Folylpolyglutamate synthase/Dihydrofolate synthase (COG0285; EC 6.3.2.12;EC 6.3.2.17): ELI_RS03225 (WP_013379072.1, 438 aa)
  7,8-dihydropteroate + L-glutamate + ATP = 7,8-dihydrofolate + ADP + phosphate + H(+); (6S)-5,6,7,8-tetrahydrofolyl-(gamma-L-Glu)(n) + L-glutamate + ATP = (6S)-5,6,7,8-tetrahydrofolyl-(gamma-L-Glu)(n+1) + ADP + phosphate + H(+)
Not found in this genome: FolE2 (COG1469), PhoA (COG1785), FolA (COG0262)
